Pyrimidine biosynthesis in Pyrococcus furiosus DSM 3638

Genome GCF_000007305.1 (Euryarchaeota); 9 of 10 orthologous groups present.

- PyrB, Asparta (COG0540; Hte carbamoyltransferase, catalytic subunit): PF_RS03060 (WP_011011718.1, 308 aa)
- AllB, Dihydroorotase (COG0044; EC 3.5.2.3): PF_RS00960 (WP_014835451.1, 414 aa)
- PyrD, Dihydroorotate dehydrogenase (COG0167; EC 1.3.5.2): PF_RS07735 (WP_011012686.1, 300 aa)
- PyrE, Orotate phosphoribosyltransferase (COG0461; EC 2.4.2.10): PF_RS05200 (WP_011012171.1, 182 aa)
- PyrF, Orotidine-5'-phosphate decarboxylase (COG0284; EC 4.1.1.23): PF_RS05590 (WP_011012254.1, 211 aa)
- Adk, Adenylate kinase (COG0563; EC 2.7.4.3): PF_RS05255 (WP_011012182.1, 220 aa)
- PyrH, Uridylate kinase (COG0528; EC 2.7.4.22): PF_RS07060 (WP_011012554.1, 225 aa)
- Ndk, Nucleoside diphosphate kinase (COG0105; EC 2.7.4.6): PF_RS04675 (WP_011012067.1, 161 aa)
- PyrG, CTP synthase (UTP-ammonia lyase) (COG0504; EC 6.3.4.2): PF_RS09290 (WP_011012979.1, 537 aa)
Not found in this genome: PyrC (COG0418)
